Protein modification > targeting peptide maturation
Lotus japonicus, MapMan bin assignment (MapMan store resource 543)

Identifier: 18.11
Parent bin: Protein modification
Child terms with annotated genes: Protein modification > targeting peptide maturation > endomembrane system (22); Protein modification > targeting peptide maturation > mitochondrion (12); Protein modification > targeting peptide maturation > plastid (11)

Protein modification > targeting peptide maturation > endomembrane system (22):
lotjagi1g1v0080700, lotjagi1g1v0080900, lotjagi1g1v0319500, lotjagi1g1v0399600, lotjagi1g1v0426600, lotjagi1g1v0477200, lotjagi1g1v0554700, lotjagi1g1v0651100, lotjagi1g1v0774700, lotjagi2g1v0158900, lotjagi2g1v0217500, lotjagi3g1v0009900_lc, lotjagi3g1v0010300, lotjagi3g1v0384000, lotjagi3g1v0497700, lotjagi4g1v0149600, lotjagi4g1v0255100_lc, lotjagi4g1v0364500, lotjagi5g1v0021700, lotjagi5g1v0299500, lotjagi5g1v0365200, lotjagi6g1v0054700

Protein modification > targeting peptide maturation > mitochondrion (12):
- lotjagi1g1v0225200
- lotjagi1g1v0440100
- lotjagi1g1v0592600
- lotjagi1g1v0615800
- lotjagi2g1v0462000
- lotjagi3g1v0255600
- lotjagi3g1v0317000
- lotjagi3g1v0329900
- lotjagi3g1v0372500
- lotjagi4g1v0441400
- lotjagi4g1v0443400
- lotjagi5g1v0231700

Protein modification > targeting peptide maturation > plastid (11):
- lotjagi1g1v0078600
- lotjagi1g1v0265100
- lotjagi1g1v0350400
- lotjagi1g1v0647400
- lotjagi1g1v0647500
- lotjagi2g1v0450800
- lotjagi3g1v0467200
- lotjagi4g1v0384000
- lotjagi4g1v0448900
- lotjagi5g1v0147300
- lotjagi5g1v0162100
